MapMan bin: Protein biosynthesis > translation initiation > Pre-Initiation Complex (PIC) module > eIF3 mRNA-to-PIC binding complex > component eIF3i
Species: Punica granatum
Database: MapMan bin assignment (PLAZA 5.0)
Identifier: 17.4.1.3.9
Parent bin: Protein biosynthesis > translation initiation > Pre-Initiation Complex (PIC) module > eIF3 mRNA-to-PIC binding complex

Genes assigned to this bin (2):
- PGR042G0006
- PGR042G0252
